A KEGG organism pathway
Organism: Apaloderma vittatum (bar-tailed trogon) (Eukaryotes > Animals > Birds > other Telluraves)
The steps and any description are KEGG's general ones. This genome's genes are matched to them by orthology.
Only part of this genome's gene assignments is listed here.

Genes
- MAN2C1 (104272262): alpha-mannosidase [K01191; EC 3.2.1.24]
- MANBA (104270763): beta-mannosidase [K01192; EC 3.2.1.25]
- FUCA1 (104267168): tissue alpha-L-fucosidase [K01206; EC 3.2.1.51]
- FUCA2 (104277287): plasma alpha-L-fucosidase [K01206; EC 3.2.1.51]
- AGA (104268749): N4-(beta-N-acetylglucosaminyl)-L-asparaginase [K01444; EC 3.5.1.26]
- GLB1 (104276807): beta-galactosidase [K12309; EC 3.2.1.23]
- MAN2B2 (104272440): epididymis-specific alpha-mannosidase [K12312; EC 3.2.1.24]
- NEU4 (104279430): sialidase-4 [K12357; EC 3.2.1.18]
- NEU2 (104279905): sialidase-2 [K12357; EC 3.2.1.18]
- HEXA (104267667): beta-hexosaminidase subunit alpha [K12373; EC 3.2.1.52]
- HEXB (104268004): beta-hexosaminidase subunit beta [K12373; EC 3.2.1.52]
- HEXD (104276750): hexosaminidase [K14459; EC 3.2.1.52]
- GBA2 (104276016): non-lysosomal glucosylceramidase [K17108; EC 3.2.1.45]

The pathway described above: Other glycan degradation - Apaloderma vittatum (bar-tailed trogon)
KEGG pathway avit00511
Class: Metabolism > Glycan biosynthesis and metabolism
